Levilactobacillus koreensis 26-25

Carbohydrate-active enzymes of this genome, by CAZy family (locus or protein name [GenBank protein]).
Taxonomy ID: 637971
Lineage: cellular organisms; Bacteria; Bacillati; Bacillota; Bacilli; Lactobacillales; Lactobacillaceae; Levilactobacillus
Glycoside Hydrolases (GH) in 42 proteins; GlycosylTransferases (GT) in 27 proteins; Carbohydrate Esterases (CE) in 3 proteins; Carbohydrate-Binding Modules (CBM) in 5 proteins

GH1
  ABN16_02500 [AKP63973.1]
GH2
  ABN16_05150 [AKP64444.1]
GH3
  ABN16_08370 [AKP65012.1]
  ABN16_04070 [AKP64251.1]
GH8
  ABN16_08320 [AKP65004.1]
GH13
  ABN16_07590 [AKP64872.1]
  ABN16_04380 [AKP64304.1]
  ABN16_06980 [AKP64766.1]
GH20
  ABN16_06730 (fragment) [AKP66020.1]
GH25
  ABN16_07505 [AKP64857.1]
  ABN16_10625 [AKP65411.1]
  ABN16_08335 [AKP65007.1]
GH27
  ABN16_09565 [AKP65227.1]
GH30
  ABN16_04035 [AKP64244.1]
GH31
  ABN16_05860 [AKP64568.1]
  ABN16_07220 [AKP64807.1]
  ABN16_02960 [AKP64058.1]
  ABN16_06195 [AKP64620.1]
  ABN16_07815 [AKP64913.1]
GH36
  ABN16_02945 [AKP64055.1]
  ABN16_09560 [AKP66061.1]
  ABN16_09575 [AKP65229.1]
GH42
  ABN16_02835 [AKP64034.1]
  ABN16_04045 [AKP64246.1]
GH43
  ABN16_09415 [AKP65198.1]
GH43+CBM91
  ABN16_05815 [AKP64559.1]
GH46
  ABN16_06395 [AKP64659.1]
GH51
  ABN16_09410 [AKP65197.1]
  ABN16_09455 [AKP65206.1]
  ABN16_09430 [AKP65201.1]
  ABN16_05160 [AKP64446.1]
  ABN16_04060 [AKP64249.1]
  ABN16_07970 [AKP64943.1]
GH65
  ABN16_04280 [AKP64287.1]
  ABN16_10960 [AKP65459.1]
  ABN16_07905 [AKP64930.1]
GH73
  ABN16_01320 [AKP65958.1]
  ABN16_09105 [AKP65141.1]
GH88
  ABN16_06085 [AKP64603.1]
GH127
  ABN16_09495 [AKP65214.1]
GH154
  ABN16_06095 [AKP64605.1]
GHnc
  ABN16_10155 [AKP65329.1]
GT2
  ABN16_08215 [AKP66039.1]
  ABN16_00295 [AKP63599.1]
  ABN16_10150 [AKP65328.1]
  ABN16_06285 [AKP64637.1]
  ABN16_07490 [AKP66030.1]
  ABN16_10215 [AKP65339.1]
  ABN16_06290 [AKP64638.1]
  ABN16_02745 [AKP64017.1]
  ABN16_10225 [AKP65341.1]
  ABN16_10660 [AKP65417.1]
GT4
  ABN16_11195 [AKP65500.1]
  ABN16_10795 [AKP65443.1]
  ABN16_10790 [AKP65442.1]
  ABN16_10220 [AKP65340.1]
  ABN16_10135 [AKP65326.1]
  ABN16_11210 [AKP65503.1]
  ABN16_11200 [AKP65501.1]
  ABN16_10130 [AKP65325.1]
GT26
  ABN16_02060 [AKP63901.1]
GT28
  ABN16_11295 [AKP65518.1]
GT51
  ABN16_11080 [AKP65481.1]
  ABN16_12965 [AKP65829.1]
GT111
  ABN16_10210 (fragment) [AKP66068.1]
GT113
  ABN16_10235 [AKP65343.1]
GT119
  ABN16_11565 [AKP65569.1]
  ABN16_00890 [AKP63689.1]
GT127
  ABN16_10240 [AKP65344.1]
CE4
  ABN16_05890 [AKP64574.1]
  ABN16_02755 [AKP64018.1]
CE9
  ABN16_02070 [AKP63902.1]
CBM50
  ABN16_06340 [AKP64648.1]
  ABN16_06345 [AKP64649.1]
  ABN16_12350 [AKP65715.1]
CBM50+CBM50
  ABN16_11490 [AKP65554.1]